Organism: Avicennia marina
Source: MapMan bin assignment (PLAZA 5.0)

Genes assigned to this bin (2):
- MSTRG.9326
- MSTRG.3080

MapMan bin: Chromatin organisation > nucleosome remodeling > SWI/SNF chromatin remodeling complexes > core modules > component SWP73
Identifier: 12.4.1.1.3
Parent bin: Chromatin organisation > nucleosome remodeling > SWI/SNF chromatin remodeling complexes > core modules
